Multi-process regulation > RAM (Regulation of Ace2 and Morphogenesis) signalling > scaffold component (MO25)
Ceratophyllum demersum, MapMan bin assignment (PLAZA 5.0)

Identifier: 27.12.4
Parent bin: Multi-process regulation > RAM (Regulation of Ace2 and Morphogenesis) signalling

Genes assigned to this bin (3):
- CDE04G1618
- CDE05G1640
- CDE07G0061
